A KEGG organism pathway
Organism: Actinomadura madurae (Prokaryotes > Bacteria > Actinomycetota > Actinomadura)
Projected from a reference pathway through KEGG orthologs, so not all of it need apply to this organism.

Reaction sequence 1 (genes listed for only part of it)
1. 5-Phospho-alpha-D-ribose 1-diphosphate <=> 1-(5-Phospho-D-ribosyl)-ATP. 1-(5-Phospho-D-ribosyl)-ATP + Diphosphate <=> ATP + 5-Phospho-alpha-D-ribose 1-diphosphate (R01071, EC 2.4.2.17). Catalysed by ATP phosphoribosyltransferase: hisG (LUW76_42125).
2. 1-(5-Phospho-D-ribosyl)-ATP => Phosphoribosyl-AMP. Reaction R04035. No gene is listed for this step.
3. Phosphoribosyl-AMP => 5-(5-Phospho-D-ribosylaminoformimino)-1-(5-phosphoribosyl)-imidazole-4-carboxamide. Phosphoribosyl-AMP + H2O <=> 5-(5-Phospho-D-ribosylaminoformimino)-1-(5-phosphoribosyl)-imidazole-4-carboxamide (R04037, EC 3.5.4.19). Catalysed by phosphoribosyl-AMP cyclohydrolase: LUW76_26385.
4. 5-(5-Phospho-D-ribosylaminoformimino)-1-(5-phosphoribosyl)-imidazole-4-carboxamide <=> N-(5'-Phospho-D-1'-ribulosylformimino)-5-amino-1-(5''-phospho-D-ribosyl)-4-imidazolecarboxamide (R04640, EC 5.3.1.16). Catalysed by phosphoribosyl isomerase A: priA (LUW76_42660).
5. N-(5'-Phospho-D-1'-ribulosylformimino)-5-amino-1-(5''-phospho-D-ribosyl)-4-imidazolecarboxamide => D-erythro-1-(Imidazol-4-yl)glycerol 3-phosphate. N-(5'-Phospho-D-1'-ribulosylformimino)-5-amino-1-(5''-phospho-D-ribosyl)-4-imidazolecarboxamide + L-Glutamine <=> D-erythro-1-(Imidazol-4-yl)glycerol 3-phosphate + 1-(5'-Phosphoribosyl)-5-amino-4-imidazolecarboxamide + L-Glutamate (R04558, EC 4.3.2.10). Catalysed by imidazole glycerol-phosphate synthase subunit HisF: hisF (LUW76_42665); imidazole glycerol-phosphate synthase subunit HisH: hisH (LUW76_42655).
6. D-erythro-1-(Imidazol-4-yl)glycerol 3-phosphate => 3-(Imidazol-4-yl)-2-oxopropyl phosphate. D-erythro-1-(Imidazol-4-yl)glycerol 3-phosphate <=> 3-(Imidazol-4-yl)-2-oxopropyl phosphate + H2O (R03457, EC 4.2.1.19). Catalysed by imidazoleglycerol-phosphate dehydratase: hisB (LUW76_42645).
7. 3-(Imidazol-4-yl)-2-oxopropyl phosphate <=> L-Histidinol phosphate. L-Histidinol phosphate + 2-Oxoglutarate <=> 3-(Imidazol-4-yl)-2-oxopropyl phosphate + L-Glutamate (R03243, EC 2.6.1.9). Catalysed by histidinol-phosphate aminotransferase: LUW76_42640, cobC (LUW76_13535), hisC (LUW76_24810).
8. L-Histidinol phosphate => L-Histidinol. Reaction R03013. No gene is listed for this step.
9. L-Histidinol => L-Histidinal. L-Histidinol + NAD+ <=> L-Histidinal + NADH + H+ (R03012, EC 1.1.1.23). Catalysed by histidinol dehydrogenase: hisD (LUW76_42635).
10. L-Histidinal => L-Histidine. L-Histidinal + H2O + NAD+ <=> L-Histidine + NADH + H+ (R01163, EC 1.1.1.23). Catalysed by histidinol dehydrogenase: hisD.

Reaction sequence 2 (genes listed for only part of it)
1. L-Histidine => Urocanate. L-Histidine <=> Urocanate + Ammonia (R01168, EC 4.3.1.3). Catalysed by histidine ammonia-lyase: hutH (LUW76_38535).
2. Urocanate => 4-Imidazolone-5-propanoate. 4-Imidazolone-5-propanoate <=> Urocanate + H2O (R02914, EC 4.2.1.49). Catalysed by urocanate hydratase: hutU (LUW76_38540).
3. 4-Imidazolone-5-propanoate => N-Formimino-L-glutamate. 4-Imidazolone-5-propanoate + H2O <=> N-Formimino-L-glutamate (R02288, EC 3.5.2.7). Catalysed by imidazolonepropionase: hutI (LUW76_38595), hutI (LUW76_40460).
4. N-Formimino-L-glutamate => N-Formyl-L-glutamate. Reaction R02286. No gene is listed for this step.
5. N-Formyl-L-glutamate => L-Glutamate. Reaction R00525. No gene is listed for this step.

Reaction sequence 3 (genes listed for only part of it)
1. L-Glutamate + L-Cysteine => gamma-L-Glutamyl-L-cysteine. ATP + L-Glutamate + L-Cysteine <=> ADP + Orthophosphate + gamma-L-Glutamyl-L-cysteine (R00894, EC 6.3.2.2). Catalysed by glutamate---cysteine ligase: egtA (LUW76_38340).
2. New starting compound: L-Histidine => Hercynine. L-Histidine + 3 S-Adenosyl-L-methionine + H+ <=> Hercynine + 3 S-Adenosyl-L-homocysteine (R01169, EC 2.1.1.44). Catalysed by L-histidine Nalpha-methyltransferase: egtD (LUW76_38355).
3. gamma-L-Glutamyl-L-cysteine + Hercynine => gamma-L-Glutamyl-S-(hercyn-2-yl)-L-cysteine S-oxide. Hercynine + gamma-L-Glutamyl-L-cysteine + Oxygen <=> gamma-L-Glutamyl-S-(hercyn-2-yl)-L-cysteine S-oxide + H2O (R11013, EC 1.14.99.50). Catalysed by gamma-glutamyl hercynylcysteine S-oxide synthase: egtB (LUW76_38345).
4. gamma-L-Glutamyl-S-(hercyn-2-yl)-L-cysteine S-oxide => S-(Hercyn-2-yl)-L-cysteine S-oxide. gamma-L-Glutamyl-S-(hercyn-2-yl)-L-cysteine S-oxide + H2O <=> S-(Hercyn-2-yl)-L-cysteine S-oxide + L-Glutamate (R11021, EC 3.5.1.118). Catalysed by gamma-glutamyl hercynylcysteine S-oxide hydrolase: egtC (LUW76_38350).
5. S-(Hercyn-2-yl)-L-cysteine S-oxide => Ergothioneine. Reaction R11023. No gene is listed for this step.

Further reactions
* Imidazole-4-acetaldehyde => Imidazole-4-acetate. Imidazole-4-acetaldehyde + NAD+ + H2O <=> Imidazole-4-acetate + NADH + H+ (R04065, EC 1.2.1.3). Catalysed by aldehyde dehydrogenase (NAD+): LUW76_39140, LUW76_45250, LUW76_05820, LUW76_09135.
* N-Methylhistamine => Methylimidazole acetaldehyde. N-Methylhistamine + H2O + Oxygen <=> Methylimidazole acetaldehyde + Ammonia + Hydrogen peroxide (R04674, EC 1.4.3.4). Catalysed by monoamine oxidase: LUW76_42425, LUW76_45325, LUW76_24925.

Compounds on the reference map, across all species
L-Glutamate; 2-Oxoglutarate; L-Aspartate; 5-Phospho-alpha-D-ribose 1-diphosphate; L-Histidine; Carnosine; Histamine; N-Formimino-L-glutamate; Urocanate; L-Histidinol; N-Formyl-L-aspartate; N-Formyl-L-glutamate; L-Histidinol phosphate; N(pi)-Methyl-L-histidine; beta-Alanyl-N(pi)-methyl-L-histidine; 3-(Imidazol-4-yl)-2-oxopropyl phosphate; L-Histidinal; 1-(5-Phospho-D-ribosyl)-ATP; Phosphoribosyl-AMP; Imidazole-4-acetate; Imidazol-5-yl-pyruvate; N-Formimino-L-aspartate; 4-Imidazolone-5-propanoate; 1-(5-Phosphoribosyl)imidazole-4-acetate; D-erythro-1-(Imidazol-4-yl)glycerol 3-phosphate; 1-(5'-Phosphoribosyl)-5-amino-4-imidazolecarboxamide; 5-(5-Phospho-D-ribosylaminoformimino)-1-(5-phosphoribosyl)-imidazole-4-carboxamide; N-(5'-Phospho-D-1'-ribulosylformimino)-5-amino-1-(5''-phospho-D-ribosyl)-4-imidazolecarboxamide; N-Methylhistamine; Imidazole-4-acetaldehyde; (1-Ribosylimidazole)-4-acetate; 4-Imidazolone-5-acetate; 4-(beta-Acetylaminoethyl)imidazole; Hydantoin-5-propionate; Imidazole lactate; Ergothioneine; Thiourocanic acid; 4-Oxoglutaramate; Hercynine; Methylimidazole acetaldehyde; Methylimidazoleacetic acid; N-Carbamyl-L-glutamate; Isoglutamine; Formylisoglutamine; Dihydrourocanate; S-(Hercyn-2-yl)-L-cysteine S-oxide; gamma-L-Glutamyl-S-(hercyn-2-yl)-L-cysteine S-oxide

The pathway described above: Histidine metabolism - Actinomadura madurae
KEGG pathway amaz00340
Class: Metabolism > Amino acid metabolism

Related pathways
* Pentose phosphate pathway; Purine metabolism; Alanine, aspartate and glutamate metabolism
